MapMan bin: Protein biosynthesis > translation initiation > Pre-Initiation Complex (PIC) module > eIF3 mRNA-to-PIC binding complex > component eIF3m
Species: Avicennia marina
Database: MapMan bin assignment (PLAZA 5.0)
Identifier: 17.4.1.3.13
Parent bin: Protein biosynthesis > translation initiation > Pre-Initiation Complex (PIC) module > eIF3 mRNA-to-PIC binding complex

Genes assigned to this bin (2):
- MSTRG.3364
- MSTRG.15442
